SERP1: predicted functional interactions
Reactome functional interaction network. Organism: Homo sapiens.

- SERP1 has a predicted functional interaction (classifier score) with ALG3 (0.89), DERL3 (0.88).